Pathway: Ubiquinone and other terpenoid-quinone biosynthesis - Brenneria izadpanahii
KEGG pathway biz00130
Organism: Brenneria izadpanahii (Prokaryotes > Bacteria > Enterobacteria > Brenneria)
Genes are placed on KEGG's reference pathway by orthology. The organism may not use every step.
Class: Metabolism > Metabolism of cofactors and vitamins

Ubiquinone (UQ), also called coenzyme Q, and plastoquinone (PQ) are electron carriers in oxidative phosphorylation and photosynthesis, respectively. The quinoid nucleus of ubiquinone is derived from the shikimate pathway; 4-hydroxybenzoate is directly formed from chorismate in bacteria, while it can be formed from either chorismate or tyrosine in yeast. The following biosynthesis of terpenoid moiety involves reactions of prenylation, decarboxylation, and three hydroxylations alternating with three methylations. The order of these reactions are somewhat different between bacteria and yeast. Phylloquinone (vitamin K1), menaquinone (vitamin K2), and tocopherol (vitamin E) are fat-soluble vitamins. Phylloquinone is a compound present in all photosynthetic plants serving as a cofactor for photosystem I-mediated electron transport. Menaquinone is an obligatory component of the electron-transfer pathway in bacteria.

Menaquinone biosynthesis, chorismate (+ polyprenyl-PP) => menaquinol (module M00116, complete in this genome):
Step 1: Chorismate <=> Isochorismate (R01717, EC 5.4.4.2). Catalysed by isochorismate synthase: HC231_21175, HC231_13140; menaquinone-specific isochorismate synthase: menF (HC231_17065).
Step 2: Isochorismate => 2-Succinyl-5-enolpyruvyl-6-hydroxy-3-cyclohexene-1-carboxylate. Isochorismate + 2-Oxoglutarate <=> 2-Succinyl-5-enolpyruvyl-6-hydroxy-3-cyclohexene-1-carboxylate + CO2 (R08165, EC 2.2.1.9). Catalysed by 2-succinyl-5-enolpyruvyl-6-hydroxy-3-cyclohexene-1-carboxylate synthase: menD (HC231_17060).
Step 3: 2-Succinyl-5-enolpyruvyl-6-hydroxy-3-cyclohexene-1-carboxylate => (1R,6R)-6-Hydroxy-2-succinylcyclohexa-2,4-diene-1-carboxylate. 2-Succinyl-5-enolpyruvyl-6-hydroxy-3-cyclohexene-1-carboxylate <=> (1R,6R)-6-Hydroxy-2-succinylcyclohexa-2,4-diene-1-carboxylate + Pyruvate (R08166, EC 4.2.99.20). Catalysed by 2-succinyl-6-hydroxy-2,4-cyclohexadiene-1-carboxylate synthase: menH (HC231_17055).
Step 4: (1R,6R)-6-Hydroxy-2-succinylcyclohexa-2,4-diene-1-carboxylate => 2-Succinylbenzoate. 2-Succinylbenzoate + H2O <=> (1R,6R)-6-Hydroxy-2-succinylcyclohexa-2,4-diene-1-carboxylate (R04031, EC 4.2.1.113). Catalysed by o-succinylbenzoate synthase: menC (HC231_17045), menC (HC231_11430).
Step 5: 2-Succinylbenzoate => 2-Succinylbenzoyl-CoA. ATP + 2-Succinylbenzoate + CoA <=> AMP + Diphosphate + 2-Succinylbenzoyl-CoA (R04030, EC 6.2.1.26). Catalysed by o-succinylbenzoate---CoA ligase: menE (HC231_17040).
Step 6: 2-Succinylbenzoyl-CoA <=> 1,4-Dihydroxy-2-naphthoyl-CoA. 2-Succinylbenzoyl-CoA <=> 1,4-Dihydroxy-2-naphthoyl-CoA + H2O (R07263, EC 4.1.3.36). Catalysed by naphthoate synthase: menB (HC231_17050).
Step 7: 1,4-Dihydroxy-2-naphthoyl-CoA => 1,4-Dihydroxy-2-naphthoate. 1,4-Dihydroxy-2-naphthoyl-CoA + H2O <=> 1,4-Dihydroxy-2-naphthoate + CoA (R07262, EC 3.1.2.28). Catalysed by 1,4-dihydroxy-2-naphthoyl-CoA hydrolase: HC231_13230.
Step 8: 1,4-Dihydroxy-2-naphthoate + all-trans-Polyprenyl diphosphate => Demethylmenaquinol. all-trans-Polyprenyl diphosphate + 1,4-Dihydroxy-2-naphthoate <=> Demethylmenaquinol + Diphosphate + CO2 (R10757, EC 2.5.1.74). Catalysed by 1,4-dihydroxy-2-naphthoate polyprenyltransferase: HC231_22575.
Step 9: Demethylmenaquinol => Menaquinol. Demethylmenaquinol + S-Adenosyl-L-methionine <=> Menaquinol + S-Adenosyl-L-homocysteine (R09736, EC 2.1.1.163). Catalysed by demethylmenaquinone methyltransferase / 2-methoxy-6-polyprenyl-1,4-benzoquinol methylase: ubiE (HC231_01050).

Ubiquinone biosynthesis, prokaryotes, chorismate (+ polyprenyl-PP) => ubiquinol (module M00117, complete in this genome):
Step 1: Chorismate <=> 4-Hydroxybenzoate. 4-Hydroxybenzoate + Pyruvate <=> Chorismate (R01302, EC 4.1.3.40). Catalysed by chorismate lyase: ubiC (HC231_20795).
Step 2: 4-Hydroxybenzoate + all-trans-Polyprenyl diphosphate => 4-Hydroxy-3-polyprenylbenzoate. all-trans-Polyprenyl diphosphate + 4-Hydroxybenzoate <=> 4-Hydroxy-3-polyprenylbenzoate + Diphosphate (R05000, EC 2.5.1.39). Catalysed by 4-hydroxybenzoate polyprenyltransferase: ubiA (HC231_20790).
Step 3: 4-Hydroxy-3-polyprenylbenzoate => 2-Polyprenylphenol. 2-Polyprenylphenol + CO2 <=> 4-Hydroxy-3-polyprenylbenzoate (R04985, EC 4.1.1.98). Catalysed by 4-hydroxy-3-polyprenylbenzoate decarboxylase: ubiD (HC231_01090); flavin prenyltransferase: HC231_07120, HC231_12250, HC231_12400.
Step 4: 2-Polyprenylphenol => 2-Polyprenyl-6-hydroxyphenol. 2-Polyprenylphenol + NADPH + H+ + Oxygen <=> 2-Polyprenyl-6-hydroxyphenol + NADP+ + H2O (R08768, EC 1.14.13.240). Catalysed by 2-polyprenylphenol 6-hydroxylase: ubiI (HC231_21125).
Step 5: 2-Polyprenyl-6-hydroxyphenol => 2-Polyprenyl-6-methoxyphenol. 2-Polyprenyl-6-hydroxyphenol + S-Adenosyl-L-methionine <=> 2-Polyprenyl-6-methoxyphenol + S-Adenosyl-L-homocysteine (R08769, EC 2.1.1.222). Catalysed by 2-polyprenyl-6-hydroxyphenyl methylase / 3-demethylubiquinone-9 3-methyltransferase: ubiG (HC231_17095).
Step 6: 2-Polyprenyl-6-methoxyphenol => 2-Methoxy-6-all-trans-polyprenyl-1,4-benzoquinol. 2-Polyprenyl-6-methoxyphenol + Oxygen <=> 2-Methoxy-6-all-trans-polyprenyl-1,4-benzoquinol + H2O (R12658, EC 1.14.13.-). Catalysed by 2-octaprenyl-6-methoxyphenol hydroxylase: ubiH (HC231_21120).
Step 7: 2-Methoxy-6-all-trans-polyprenyl-1,4-benzoquinol => 5-Methoxy-2-methyl-3-(all-trans-polyprenyl)benzene-1,4-diol. S-Adenosyl-L-methionine + 2-Methoxy-6-all-trans-polyprenyl-1,4-benzoquinol <=> S-Adenosyl-L-homocysteine + 5-Methoxy-2-methyl-3-(all-trans-polyprenyl)benzene-1,4-diol (R09737, EC 2.1.1.201). Catalysed by demethylmenaquinone methyltransferase / 2-methoxy-6-polyprenyl-1,4-benzoquinol methylase: ubiE.
Step 8: 5-Methoxy-2-methyl-3-(all-trans-polyprenyl)benzene-1,4-diol => 3-Demethylubiquinol. 5-Methoxy-2-methyl-3-(all-trans-polyprenyl)benzene-1,4-diol + Reduced acceptor + Oxygen <=> 3-Demethylubiquinol + Acceptor + H2O (R12067, EC 1.14.99.60). Catalysed by 3-demethoxyubiquinol 3-hydroxylase: ubiF (HC231_16730).
Step 9: 3-Demethylubiquinol => Ubiquinol. S-Adenosyl-L-methionine + 3-Demethylubiquinol <=> S-Adenosyl-L-homocysteine + Ubiquinol (R12657, EC 2.1.1.64). Catalysed by 2-polyprenyl-6-hydroxyphenyl methylase / 3-demethylubiquinone-9 3-methyltransferase: ubiG.

Further reactions:
* Phylloquinone => Phylloquinol. Phylloquinone + NADH + H+ <=> Phylloquinol + NAD+ (R03816, EC 1.6.5.2). Catalysed by NAD(P)H dehydrogenase (quinone): HC231_18710; NAD(P)H dehydrogenase (quinone): HC231_23635.
* Links 2-Polyprenyl-3-methyl-6-methoxy-1,4-benzoquinone and 2-Polyprenyl-3-methyl-5-hydroxy-6-methoxy-1,4-benzoquinone. 2-Polyprenyl-3-methyl-6-methoxy-1,4-benzoquinone + Reduced acceptor + Oxygen <=> 2-Polyprenyl-3-methyl-5-hydroxy-6-methoxy-1,4-benzoquinone + Acceptor + H2O (R08775, EC 1.14.13.-). Catalysed by 3-demethoxyubiquinol 3-hydroxylase: ubiF.
* Menaquinone => Menaquinol. Menaquinone + H+ + NADH <=> Menaquinol + NAD+ (R02964, EC 1.6.5.2). Catalysed by NAD(P)H dehydrogenase (quinone): HC231_18710; NAD(P)H dehydrogenase (quinone): HC231_23635.
* 2-Polyprenyl-6-methoxyphenol + Oxygen <=> 2-Polyprenyl-6-methoxy-1,4-benzoquinone + H2O (R08773, EC 1.14.13.-). Catalysed by 2-octaprenyl-6-methoxyphenol hydroxylase: ubiH.
* 2-Polyprenyl-6-methoxy-1,4-benzoquinone + S-Adenosyl-L-methionine <=> 2-Polyprenyl-3-methyl-6-methoxy-1,4-benzoquinone + S-Adenosyl-L-homocysteine (R08774). Catalysed by demethylmenaquinone methyltransferase / 2-methoxy-6-polyprenyl-1,4-benzoquinol methylase: ubiE.

Compounds on the reference map, across all species:
L-Tyrosine; 4-Hydroxybenzoate; p-Coumaroyl-CoA; Chorismate; Geranyl diphosphate; Geranylgeranyl diphosphate; Ubiquinol; trans-Cinnamate; Homogentisate; 4-Coumarate; Menaquinone; Isochorismate; 3-(4-Hydroxyphenyl)pyruvate; Phylloquinone; alpha-Tocopherol; gamma-Tocopherol; 2-Succinylbenzoate; 4-Hydroxybenzoyl-CoA; 2-Succinylbenzoyl-CoA; Phylloquinol; 1,4-Dihydroxy-2-naphthoate; (R)-3-(4-Hydroxyphenyl)lactate; 4-(beta-D-Glucosyloxy)benzoate; all-trans-Nonaprenyl diphosphate; Phytyl diphosphate; 2-Polyprenylphenol; (1R,6R)-6-Hydroxy-2-succinylcyclohexa-2,4-diene-1-carboxylate; Menaquinol; all-trans-Polyprenyl diphosphate; 4-Hydroxy-3-polyprenylbenzoate; Vitamin K1 epoxide; Spirodilactone; Geranylhydroquinone; 2-Phytyl-1,4-naphthoquinone; delta-Tocopherol; beta-Tocopherol; alpha-Tocotrienol; beta-Tocotrienol; gamma-Tocotrienol; delta-Tocotrienol; 1,4-Dihydroxy-2-naphthoyl-CoA; 2-Methyl-6-phytylquinol; 2,3-Dimethyl-5-phytylquinol; 2-Succinyl-5-enolpyruvyl-6-hydroxy-3-cyclohexene-1-carboxylate; Plastoquinol-9; Futalosine; Dehypoxanthine futalosine; Cyclic dehypoxanthine futalosine; 1,4-Dihydroxy-6-naphthoate; Shikonin; 2-Polyprenyl-6-hydroxyphenol; 2-Polyprenyl-6-methoxyphenol; 3,4-Dihydroxy-5-polyprenylbenzoate; 3-Methoxy-4-hydroxy-5-polyprenylbenzoate; 2-Methyl-6-solanyl-1,4-benzoquinol; Geranyl-hydroxybenzoate; 3''-Hydroxy-geranylhydroquinone; Deoxyshikonin; Dihydroechinofuran; Dihydroshikonofuran; Demethylmenaquinol; 2-Methoxy-6-all-trans-polyprenyl-1,4-benzoquinol; 5-Methoxy-2-methyl-3-(all-trans-polyprenyl)benzene-1,4-diol; 2,3-Epoxymenaquinone; 6-Geranylgeranyl-2-methylbenzene-1,4-diol; 6-Geranylgeranyl-2,3-dimethylbenzene-1,4-diol; 3-[(1-Carboxyvinyl)oxy]benzoate; 6-Amino-6-deoxyfutalosine; Demethylphylloquinol; 3-Demethylubiquinol; 2-Carboxy-1,4-naphthoquinone

Modules complete in this genome:
* Menaquinone biosynthesis, chorismate (+ polyprenyl-PP) => menaquinol (M00116)
* Ubiquinone biosynthesis, prokaryotes, chorismate (+ polyprenyl-PP) => ubiquinol (M00117)
* Ubiquinone biosynthesis, O2-independent, prokaryotes, chorismate (+ polyprenyl-PP) => ubiquinol (M00989)

Related pathways:
* Oxidative phosphorylation; Phenylalanine, tyrosine and tryptophan biosynthesis; Terpenoid backbone biosynthesis
